S-adenosyl-L-methionine biosynthesis in Cellulomonas rhizosphaerae

Class: Amino-acid biosynthesis. Proteins placed by automatic annotation (unreviewed entries).

Sub-pathway: S-adenosyl-L-methionine from L-methionine
Step 1 of 1: methionine adenosyltransferase (EC 2.5.1.6). Genes: metK (D1825_12165, A0A413RK37)
  L-methionine + ATP + H2O = S-adenosyl-L-methionine + phosphate + diphosphate [RHEA:21080]
